Organism: Populus trichocarpa
Source: PlantRegMap
Method: promoter motif matches that lie in conserved elements or pass the FunTFBS conservation filter

Targets with a functional binding site (FunTFBS) (26):
Potri.001G310100, Potri.002G130000, Potri.003G092800, Potri.003G119200, Potri.003G151000, Potri.004G066500, Potri.004G120300, Potri.005G054500, Potri.005G206200, Potri.005G248000, Potri.005G251600, Potri.007G053100, Potri.009G018200, Potri.009G043600, Potri.010G196400, Potri.010G200000, Potri.012G119800, Potri.012G134400, Potri.013G070500, Potri.013G114500, Potri.014G074500, Potri.014G167300, Potri.015G123700, Potri.015G123800, Potri.017G069400,
Potri.019G009500

Targets with a motif in a conserved element (96):
Potri.016G027600, Potri.013G140900, Potri.012G106600, Potri.006G037100, Potri.016G035400, Potri.013G061200, Potri.001G211700, Potri.004G051600, Potri.004G158800, Potri.008G067300, Potri.004G014800, Potri.007G105900, Potri.009G014300, Potri.010G175300, Potri.012G090200, Potri.019G091200, Potri.005G255500, Potri.014G175600, Potri.009G133700, Potri.019G103700, Potri.006G180100, Potri.010G127300, Potri.006G067600, Potri.011G169100, Potri.005G063300,
Potri.001G174300, Potri.018G081700, Potri.014G037000, Potri.001G472400, Potri.012G005800, Potri.005G119400, Potri.001G209200, Potri.007G033700, Potri.008G039900, Potri.001G209600, Potri.012G027500, Potri.019G019300, Potri.004G053400, Potri.006G087700, Potri.007G032700, Potri.011G165600, Potri.001G079600, Potri.011G070900, Potri.001G037800, Potri.001G458600, Potri.018G079800, Potri.007G020000, Potri.008G118700, Potri.015G086500, Potri.004G224200,
Potri.017G082000, Potri.010G173100, Potri.006G017500, Potri.018G102500, Potri.009G102500, Potri.007G053200, Potri.005G130400, Potri.006G030400, Potri.T091100, Potri.019G034000, Potri.006G205000, Potri.016G089800, Potri.009G052500, Potri.001G472500, Potri.001G066400, Potri.013G085300, Potri.012G068500, Potri.007G043100, Potri.010G038100, Potri.005G050700, Potri.004G046300, Potri.011G074600, Potri.002G172100, Potri.007G093700, Potri.008G058800,
Potri.004G061500, Potri.013G136800, Potri.015G052500, Potri.001G458800, Potri.010G009600, Potri.004G205900, Potri.012G000800, Potri.001G041800, Potri.006G158300, Potri.006G210000, Potri.002G052400, Potri.017G033900, Potri.006G092400, Potri.010G202400, Potri.008G151600, Potri.009G087500, Potri.005G253200, Potri.001G044300, Potri.009G120300, Potri.002G076900, Potri.001G043100

Regulon: Potri.007G076200 targets
